1,6-anhydro-N-acetylmuramate degradation in Cognatilysobacter lacus

Class: Amino-sugar metabolism. Proteins placed by automatic annotation (unreviewed entries).

Member: anhydro-N-acetylmuramic acid kinase (EC 2.7.1.170). Genes: anmK (FW784_09640, A0A5D8Z0T6)
  1,6-anhydro-N-acetyl-beta-muramate + ATP + H2O = N-acetyl-D-muramate 6-phosphate + ADP + H(+) [RHEA:24952]
